One subsystem of Gut microbiome atlas model msp_0662, a genome-scale metabolic model of bacterium OL-1 (metagenomic species pangenome msp_0662): 7 reactions.
The model file names no subsystems; reactions are grouped by the subsystem or pathway that their identifiers have in BiGG, VMH, KEGG or MetaCyc, so a group may be only a fragment of its pathway.

1. pyrimidine phosphatase, EC 3.1.3.-
   H2O + 5-Amino-6--5-phosphoribitylaminouracil -> Phosphate + H+ + 4--1-D-Ribitylamino-5-aminouracil  (cytosol)

2. 6,7-Dimethyl-8-(1-D-ribityl)lumazine:6,7-dimethyl-8-(1-D-ribityl), EC 2.5.1.9
   4--1-D-Ribitylamino-5-aminouracil + 3-4-dihydroxy-2-butanone4-phosphate <-> 2 H2O + Phosphate + H+ + 6-7-Dimethyl-8--1-D-ribityllumazine  (cytosol)

3. 6,7-Dimethyl-8-(1-D-ribityl)lumazine:6,7-dimethyl-8-(1-D-ribityl), EC 2.5.1.9
   2 6-7-Dimethyl-8--1-D-ribityllumazine -> Riboflavin + 4--1-D-Ribitylamino-5-aminouracil  (cytosol)

4. ATP:riboflavin 5'-phosphotransferase, EC 2.7.1.26
   ATP + Riboflavin -> ADP + FMN  (cytosol)

5. ATP:FMN adenylyltransferase, EC 2.7.7.2
   ATP + FMN -> PPi + FAD  (cytosol)

6. Riboflavin-5-phosphate phosphohydrolase (acid optimum), EC 3.1.3.2
   H2O + FMN -> Phosphate + H+ + Riboflavin  (cytosol)

7. 3,4-Dihydroxy-2-butanone 4-phosphate synthase, EC 4.1.99.12
   D-Ribulose5-phosphate -> Formate + H+ + 3-4-dihydroxy-2-butanone4-phosphate  (cytosol)

Subsystem: Riboflavin metabolism